Target: A0A8I6AW38
Organism: Rattus norvegicus (translated from human by orthology)
Identifier: A0A8I6AW38

Regulation collected from pathway and interaction resources:
- A0A0G2JSI8 activates A0A8I6AW38 [SPIKE; PMID 17721441]
- Prkcd activates A0A8I6AW38 [SIGNOR, iPTMnet; PMID 18194441]
- Signalling regulators without a cited paper, each activates A0A8I6AW38: A0A0G2QBZ5, Fdx1, Ppara, Rxra, Rxrg, Sst [Wang]
- Ppara (Peroxisome proliferator-activated receptor alpha) induces transcription of A0A8I6AW38 [ExTRI, GEREDB, HOCOMOCO, KEGG, NTNU.Curated, DoRothEA confidence C; PMID 12015306, 15611101, 16411019]
- Srebf1 (Sterol regulatory element-binding protein 1) induces transcription of A0A8I6AW38 [ENCODE-proximal, ExTRI, NTNU.Curated, ReMap, DoRothEA confidence D; PMID 15611101, 16055366, 16411019]
- A0A0G2JSI8 induces transcription of A0A8I6AW38 [DoRothEA-A, DoRothEA-reviews, HTRIdb, IntAct, RegNetwork, TFactS, TRED, DoRothEA confidence A; PMID 20610535, 8634149]
- Rxra induces transcription of A0A8I6AW38 [ExTRI, NTNU.Curated; PMID 12015306]
- Binding partners, no direction known: A6J4U9 [HPRD, SPIKE; PMID 16169070, 17145710]